Ubiquinone and other terpenoid-quinone biosynthesis in Klebsiella michiganensis FDAARGOS 66
Subsystem of AGORA2 Klebsiella michiganensis FDAARGOS 66, a genome-scale metabolic model of Klebsiella michiganensis FDAARGOS 66, version 2.01. It holds 22 reactions and 17 genes.
Reactions are grouped by the subsystem they have in other AGORA2 strains.

1. oxidoreductase, EC 1.14.13.-
   2-Octaprenyl-3-methyl-6-methoxy-1,4-benzoquinone + Nicotinamide adenine dinucleotide phosphate - reduced + O2 -> Water + Nicotinamide adenine dinucleotide phosphate + 2-Octaprenyl-3-methyl-5-hydroxy-6-methoxy-1,4-benzoquinone  (cytoplasm)
   Genes: Klebsiella_michiganensis_FDAARGOS_66__.RAST.CDS.3661

2. 3-demethylubiquinone-9 3-o-methyltransferase, EC 2.1.1.64
   S-Adenosyl-L-methionine + 2-Octaprenyl-3-methyl-5-hydroxy-6-methoxy-1,4-benzoquinone <-> S-Adenosyl-L-homocysteine + Ubiquinone-8  (cytoplasm)
   Genes: Klebsiella_michiganensis_FDAARGOS_66__.RAST.CDS.6078

3. Chorismate pyruvate lyase, EC 4.1.3.40
   chorismate -> 4-hydroxybenzoate + Pyruvate  (cytoplasm)
   Genes: Klebsiella_michiganensis_FDAARGOS_66__.RAST.CDS.2246

4. Hydroxybenzoate octaprenyltransferase, EC 2.5.1.39
   4-hydroxybenzoate + all-trans-Octaprenyl diphosphate -> 3-Octaprenyl-4-hydroxybenzoate + Diphosphate  (cytoplasm)
   Genes: Klebsiella_michiganensis_FDAARGOS_66__.RAST.CDS.2247

5. Octaprenyl-hydroxybenzoate decarboxylase, EC 4.1.1.-
   3-Octaprenyl-4-hydroxybenzoate + proton -> 2-Octaprenylphenol + Carbon dioxide  (cytoplasm)
   Genes: Klebsiella_michiganensis_FDAARGOS_66__.RAST.CDS.2154 or Klebsiella_michiganensis_FDAARGOS_66__.RAST.CDS.745 or Klebsiella_michiganensis_FDAARGOS_66__.RAST.CDS.6166 or Klebsiella_michiganensis_FDAARGOS_66__.RAST.CDS.1035

6. R04987, EC 1.14.13.-
   2-Octaprenylphenol + proton + Nicotinamide adenine dinucleotide phosphate - reduced + O2 -> 2-Octaprenyl-6-hydroxyphenol + Water + Nicotinamide adenine dinucleotide phosphate  (cytoplasm)
   Genes: Klebsiella_michiganensis_FDAARGOS_66__.RAST.CDS.2148

7. 2-octaprenyl-6-hydroxyphenol methylase, EC 2.1.1.222, 2.1.1.64
   2-Octaprenyl-6-hydroxyphenol + S-Adenosyl-L-methionine -> 2-Octaprenyl-6-methoxyphenol + S-Adenosyl-L-homocysteine + proton  (cytoplasm)
   Genes: Klebsiella_michiganensis_FDAARGOS_66__.RAST.CDS.6078

8. 2-octaprenyl-6-methoxyphenol hydroxylase, EC 1.14.13.-
   2-Octaprenyl-6-methoxyphenol + O2 -> 2-Octaprenyl-6-methoxy-1,4-benzoquinone + Water  (cytoplasm)
   Genes: Klebsiella_michiganensis_FDAARGOS_66__.RAST.CDS.1064

9. 2-octaprenyl-6-methoxyphenol hydroxylase (anaerobic), EC 1.14.13.-
   2-Octaprenyl-6-methoxyphenol + 2 ATP + 3 Water + Nicotinamide adenine dinucleotide -> 2-Octaprenyl-6-methoxy-1,4-benzoquinol + 2 ADP + 3 proton + Nicotinamide adenine dinucleotide - reduced + 2 hydrogenphosphate  (cytoplasm)

10. 2-Octaprenyl-6-methoxy-benzoquinol methylase, EC 2.1.1.201
   2-Octaprenyl-6-methoxy-1,4-benzoquinol + S-Adenosyl-L-methionine -> 2-Octaprenyl-3-methyl-6-methoxy- 1,4-benzoquinol + S-Adenosyl-L-homocysteine + proton  (cytoplasm)

11. 2-Octaprenyl-3-methyl-6-methoxy-1,4-benzoquinol hydroxylase (anaerobic), EC 1.14.13.-
   2-Octaprenyl-3-methyl-6-methoxy- 1,4-benzoquinol + 2 ATP + 3 Water + Nicotinamide adenine dinucleotide -> 2-Octaprenyl-3-methyl-5-hydroxy-6-methoxy-1,4-benzoquinol + 2 ADP + 3 proton + Nicotinamide adenine dinucleotide - reduced + 2 hydrogenphosphate  (cytoplasm)

12. 3-Dimethylubiquinonol 3-methyltransferase, EC 2.1.1.64
   2-Octaprenyl-3-methyl-5-hydroxy-6-methoxy-1,4-benzoquinol + S-Adenosyl-L-methionine -> S-Adenosyl-L-homocysteine + proton + Ubiquinol-8  (cytoplasm)

13. 2-Octaprenylphenol hydroxylase (anaerobic)
   2-Octaprenylphenol + 2 ATP + 3 Water + Nicotinamide adenine dinucleotide -> 2-Octaprenyl-6-hydroxyphenol + 2 ADP + 3 proton + Nicotinamide adenine dinucleotide - reduced + 2 hydrogenphosphate  (cytoplasm)

14. isochorismate synthase, EC 5.4.99.6
   chorismate <-> Isochorismate  (cytoplasm)
   Genes: Klebsiella_michiganensis_FDAARGOS_66__.RAST.CDS.6110 or Klebsiella_michiganensis_FDAARGOS_66__.RAST.CDS.3573 or Klebsiella_michiganensis_FDAARGOS_66__.RAST.CDS.6110

15. 2-succinyl-5-enolpyruvyl-6-hydroxy-3-cyclohexene-1-carboxylic-acid synthase, EC 2.2.1.9
   2-Oxoglutarate + proton + Isochorismate -> 2-Succinyl-5-enolpyruvyl-6-hydroxy-3-cyclohexene-1-carboxylate + Carbon dioxide  (cytoplasm)
   Genes: Klebsiella_michiganensis_FDAARGOS_66__.RAST.CDS.6109

16. 2-succinyl-6-hydroxy-2,4-cyclohexadiene-1-carboxylate synthase, EC 4.2.99.20
   2-Succinyl-5-enolpyruvyl-6-hydroxy-3-cyclohexene-1-carboxylate -> 2-Succinyl-6-hydroxy-2,4-cyclohexadiene-1-carboxylate + Pyruvate  (cytoplasm)
   Genes: Klebsiella_michiganensis_FDAARGOS_66__.RAST.CDS.6108

17. O-succinylbenzoate-CoA synthase, EC 4.2.1.-
   2-Succinyl-6-hydroxy-2,4-cyclohexadiene-1-carboxylate -> Water + o-Succinylbenzoate  (cytoplasm)
   Genes: Klebsiella_michiganensis_FDAARGOS_66__.RAST.CDS.6106

18. o-succinylbenzoate-CoA ligase, EC 6.2.1.26
   ATP + Coenzyme A + o-Succinylbenzoate -> AMP + Diphosphate + O-Succinylbenzoyl-CoA  (cytoplasm)
   Genes: Klebsiella_michiganensis_FDAARGOS_66__.RAST.CDS.6105

19. 1,4-dihydroxy-2-naphthoyl-CoA synthase
   proton + O-Succinylbenzoyl-CoA -> 1,4-Dihydroxy-2-naphthoyl-CoA + Water  (cytoplasm)
   Genes: Klebsiella_michiganensis_FDAARGOS_66__.RAST.CDS.6107

20. naphthoate synthase, EC 4.1.3.36
   O-Succinylbenzoyl-CoA -> Coenzyme A + 1,4-Dihydroxy-2-naphthoate  (cytoplasm)
   Genes: Klebsiella_michiganensis_FDAARGOS_66__.RAST.CDS.6107

21. 1,4-dihydroxy-2-naphthoate octaprenyltransferase, EC 2.5.1.74
   1,4-Dihydroxy-2-naphthoate + proton + all-trans-Octaprenyl diphosphate -> 2-Demethylmenaquinol 8 + Carbon dioxide + Diphosphate  (cytoplasm)

22. S-adenosylmethione:2-demthylmenaquinole methyltransferase (menaquinone 8), EC 2.1.1.163
   2-Demethylmenaquinol 8 + S-Adenosyl-L-methionine -> S-Adenosyl-L-homocysteine + proton + Menaquinol 8  (cytoplasm)